Oxidative phosphorylation in Martelella mediterranea DSM 17316

Class: Energy metabolism. Proteins placed by automatic annotation (unreviewed entries).

Member: cytochrome-c oxidase (EC 7.1.1.9). Genes: ctaD_1 (Mame_03392, A0A1U9Z4Q9), ctaD_2 (Mame_04440, A0A1U9Z827)
  4 Fe(II)-[cytochrome c] + O2 + 8 H(+)(in) = 4 Fe(III)-[cytochrome c] + 2 H2O + 4 H(+)(out) [RHEA:11436]
